Lipid metabolism > phytosterol biosynthesis > phytosterol C4-demethylation complex > methylsterol monooxygenase component SMO1
Citrus clementina, MapMan bin assignment (PLAZA 5.0)

Identifier: 5.5.2.1
Parent bin: Lipid metabolism > phytosterol biosynthesis > phytosterol C4-demethylation complex

Genes assigned to this bin (1):
- LOC18045816 (methylsterol monooxygenase 1-2)
